Gluconeogenesis in Thermococcus litoralis DSM 5473

Class: Carbohydrate biosynthesis. Proteins placed by automatic annotation (unreviewed entries).

Member: phosphoenolpyruvate carboxykinase (GTP) (EC 4.1.1.32). Genes: pckG (OCC_11542, H3ZNE9)
  oxaloacetate + GTP = phosphoenolpyruvate + GDP + CO2 [RHEA:10388]
Member: fructose-bisphosphatase (EC 3.1.3.11); fructose-bisphosphate aldolase (EC 4.1.2.13). Genes: fbp (OCC_05821, H3ZMW0)
  beta-D-fructose 1,6-bisphosphate + H2O = beta-D-fructose 6-phosphate + phosphate [RHEA:11064]
  beta-D-fructose 1,6-bisphosphate = D-glyceraldehyde 3-phosphate + dihydroxyacetone phosphate [RHEA:14729]
Member: pyruvate, water dikinase (EC 2.7.9.2). Genes: OCC_09811 (H3ZQY3)
  pyruvate + ATP + H2O = phosphoenolpyruvate + AMP + phosphate + 2 H(+) [RHEA:11364]
Member: triose-phosphate isomerase (EC 5.3.1.1). Genes: tpiA (OCC_05831, H3ZMW2)
  D-glyceraldehyde 3-phosphate = dihydroxyacetone phosphate [RHEA:18585]
